Organism: Carboxydothermus islandicus. Proteins placed by automatic annotation (unreviewed entries).

Sub-pathway: S-adenosyl-L-methionine from L-methionine
Step 1 of 1: methionine adenosyltransferase (EC 2.5.1.6). Genes: metK (ciss_12080, A0A1L8D251)
  L-methionine + ATP + H2O = S-adenosyl-L-methionine + phosphate + diphosphate [RHEA:21080]

Pathway: S-adenosyl-L-methionine biosynthesis (amino-acid biosynthesis) in Carboxydothermus islandicus.
